# miR-142-3p (seed GUAGUGU)

Organism: Xenopus tropicalis
Source: TargetScanHuman 8.0
Method: default predictions from seed matches in 3' UTRs; a lower score predicts stronger repression; sites lie in this species' sequence aligned to the human 3' UTR, and genes are matched by the human symbol

Members: xtr-miR-142-3p UGUAGUGUUUCCUACUUUAUGGA

Cumulative weighted context++ score -0.4 or lower (7):
itpkb, tbl1x, hectd1, ark2n, ankrd11, cttn, pld1

Score from -0.4 to -0.2 (31):
phaf1, tesk2, rbm47, UTY, bach2, zeb1, arrdc3, rab1a, adamts3, kdm6a, inhba, gnas, zeb2, pcgf3, baz1a, tagap, pgrmc2, bnc2, ipo7, snx18, rnf38, pde8a, suco, gnaq, wasl,
nr3c1, atxn7, rsf1, inpp5a, tmeff2, cdc14a

Score weaker than -0.2, or not scored (34):
- AHSA2
- akirin2 (akirin 2)
- ap5m1 (adaptor related protein complex 5 subunit mu 1)
- cask (calcium/calmodulin-dependent serine protein kinase (MAGUK family))
- ccdc6 (coiled-coil domain containing 6)
- dnaaf9 (dynein axonemal assembly factor 9)
- erg (v-ets avian erythroblastosis virus E26 oncogene homolog)
- fndc3a (fibronectin type III domain containing 3A)
- gnptg (N-acetylglucosamine-1-phosphate transferase subunit gamma)
- hipk1 (homeodomain interacting protein kinase 1)
- hmgb1 (high mobility group box 1)
- hmgb3 (high mobility group box 3)
- jmjd1c (jumonji domain containing 1C)
- lcor (ligand dependent nuclear receptor corepressor)
- LRP1B
- lrrc1 (leucine rich repeat containing 1)
- mark3 (microtubule affinity regulating kinase 3)
- meis1 (Meis homeobox 1)
- mllt3 (MLLT3 super elongation complex subunit)
- msi2 (musashi RNA binding protein 2)
- myo5a (myosin VA)
- nckap1 (NCK-associated protein 1)
- pan3 (poly(A) specific ribonuclease subunit PAN3)
- ppp3ca (protein phosphatase 3, catalytic subunit, alpha isozyme)
- ppp3r1 (protein phosphatase 3 regulatory subunit B, alpha)
- qki (QKI, KH domain containing, RNA binding)
- rbms1 (RNA binding motif, single stranded interacting protein 1)
- rreb1 (ras responsive element binding protein 1)
- sdc2 (syndecan 2)
- usp6nl (USP6 N-terminal like)
- xpo1 (exportin 1)
- zbtb10 (zinc finger and BTB domain containing 10)
- zbtb20 (zinc finger and BTB domain containing 20)
- zzz3 (zinc finger, ZZ-type containing 3)
